EMBL GEMs Streptomyces varsoviensis NRRL ISP 5346: Aromatic Compounds Degradation, B Ketoadipate pathway
Organism: Streptomyces varsoviensis NRRL ISP 5346
6 reactions and 7 genes.
The model file names no subsystems; reactions are grouped by the subsystem or pathway that their identifiers have in BiGG, VMH, KEGG or MetaCyc, so a group may be only a fragment of its pathway.

- 4-Hydroxybenzoate + H+ + NADPH + O2 → H2O + NADP+ + 3,4-Dihydroxybenzoate in the cytosol. 4 hydroxybenzoate NADPHoxygen oxidoreductase  3 hydroxylating (EC 1.14.13.33), encoded by WP_030880254.1.
- O2 + 3,4-Dihydroxybenzoate → 2 H+ + Cis,cis-Butadiene-1,2,4-tricarboxylate in the cytosol. Protocatechuate 3 4 dioxygenase (EC 1.13.11.3), encoded by WP_030880260.1 and WP_048831946.1.
- H+ + Cis,cis-Butadiene-1,2,4-tricarboxylate → 4-Carboxymuconolactone in the cytosol. MUCCY kt (EC 5.5.1.2), encoded by WP_030881053.1.
- H+ + 4-Carboxymuconolactone → CO2 + 5-Oxo-4,5-dihydrofuran-2-acetate in the cytosol. 4CMLCL kt (EC 4.1.1.44), encoded by WP_030887748.1.
- H2O + 5-Oxo-4,5-dihydrofuran-2-acetate → H+ + 3-Oxoadipate in the cytosol. 3-oxoadipate enol-lactone hydrolase (EC 3.1.1.24), encoded by WP_030886175.1 or WP_048831925.1.
- Succinyl-CoA + 3-Oxoadipate → 3-Oxoadipyl-CoA + Succinate in the cytosol. 3-oxoadipate CoA-transferase (EC 2.8.3.6), no gene assigned.

Genes: WP_030887748.1, WP_030880254.1, WP_030881053.1, WP_030886175.1, WP_048831925.1, WP_030880260.1, WP_048831946.1